Streptomycin biosynthesis in unclassified Lachnoclostridium (metagenomic species pangenome msp_1183)
Subsystem of Gut microbiome atlas model msp_1183, a genome-scale metabolic model of unclassified Lachnoclostridium (metagenomic species pangenome msp_1183). It holds 3 reactions.
The model file names no subsystems; reactions are grouped by the subsystem or pathway that their identifiers have in BiGG, VMH, KEGG or MetaCyc, so a group may be only a fragment of its pathway.

- H2O + Inositol 3-phosphate → Phosphate + H+ + L-Inositol in the cytosol. 1D-myo-Inositol 3-phosphate phosphahydrolase (EC 3.1.3.25), no gene assigned.
- Glucose-1-phosphate + TTP ⇌ PPi + dTDPglucose in the cytosol. dTTP:alpha-D-glucose-1-phosphate thymidylyltransferase (EC 2.7.7.24, 2.7.7.33), no gene assigned.
- dTDPglucose → H2O + dTDP-4-oxo-6-deoxy-D-glucose in the cytosol. dTDPglucose 4,6-hydro-lyase (EC 4.2.1.46), no gene assigned.